Organism: Hafnia alvei FB1. Proteins placed by automatic annotation (unreviewed entries).

Member: L-fucose mutarotase (EC 5.1.3.29); D-ribose pyranase (EC 5.4.99.62). Genes: fucU (AT03_02795, A0A097QY63)
  alpha-L-fucose = beta-L-fucose [RHEA:25580]
  beta-D-ribopyranose = beta-D-ribofuranose [RHEA:25432]

Pathway: L-fucose metabolism (carbohydrate metabolism) in Hafnia alvei FB1.
